Hexose metabolism in Sphingomonas naasensis

Class: Carbohydrate metabolism. Proteins placed by automatic annotation (unreviewed entries).

Member: aldose 1-epimerase (EC 5.1.3.3). Genes: E5A74_13760 (A0A4S1WCZ5), E5A74_10290 (A0A4S1WGU3)
  alpha-D-glucose = beta-D-glucose [RHEA:10264]
